Organism: Haliscomenobacter hydrossis DSM 1100. Proteins placed by automatic annotation (unreviewed entries).

Sub-pathway: AMP from IMP
Step 1 of 2: adenylosuccinate synthase (EC 6.3.4.4). Genes: purA (Halhy_3366, F4KUE2), purA (Halhy_2808, F4L315)
  IMP + L-aspartate + GTP = N(6)-(1,2-dicarboxyethyl)-AMP + GDP + phosphate + 2 H(+) [RHEA:15753]
Step 2 of 2: adenylosuccinate lyase (EC 4.3.2.2). Genes: Halhy_5391 (F4KQ12)
  (2S)-2-[5-amino-1-(5-phospho-beta-D-ribosyl)imidazole-4-carboxamido]succinate = 5-amino-1-(5-phospho-beta-D-ribosyl)imidazole-4-carboxamide + fumarate [RHEA:23920]
  N(6)-(1,2-dicarboxyethyl)-AMP = fumarate + AMP [RHEA:16853]

Pathway: AMP biosynthesis via de novo pathway (purine metabolism) in Haliscomenobacter hydrossis DSM 1100.
